A KEGG organism pathway
Organism: Clavibacter seminis (Prokaryotes > Bacteria > Actinomycetota > Clavibacter)
Genes are placed on KEGG's reference pathway by orthology. The organism may not use every step.
Only part of this genome's gene assignments is listed here.

## Reaction sequence 1
1. L-Serine <=> O-Acetyl-L-serine. L-Serine + Acetyl-CoA <=> O-Acetyl-L-serine + CoA (R00586, EC 2.3.1.30). Catalysed by serine O-acetyltransferase: KYT88_08330.
2. O-Acetyl-L-serine + Hydrogen sulfide => L-Cysteine. O-Acetyl-L-serine + Hydrogen sulfide <=> L-Cysteine + Acetate (R00897, EC 2.5.1.47). Catalysed by cysteine synthase: cysK (KYT88_03160).

## Reaction sequence 2 (genes listed for only part of it)
1. L-Methionine => S-Adenosyl-L-methionine. Orthophosphate + Diphosphate + S-Adenosyl-L-methionine <=> ATP + L-Methionine + H2O (R00177, EC 2.5.1.6). Catalysed by S-adenosylmethionine synthetase: metK (KYT88_09240).
2. S-Adenosyl-L-methionine => S-Adenosyl-L-homocysteine. S-Adenosyl-L-methionine + DNA cytosine <=> S-Adenosyl-L-homocysteine + 5-Methylcytosine in DNA (R04858, EC 2.1.1.37). Catalysed by DNA (cytosine-5)-methyltransferase 1: KYT88_02800.
3. S-Adenosyl-L-homocysteine => L-Homocysteine. S-Adenosyl-L-homocysteine + H2O <=> Adenosine + L-Homocysteine (R00192, EC 3.13.2.1). Catalysed by adenosylhomocysteinase: ahcY (KYT88_05385).
4. L-Serine + L-Homocysteine => L-Cystathionine. Reaction R01290.

## Further reactions
O-Succinyl-L-homoserine => L-Cystathionine. O-Succinyl-L-homoserine + L-Cysteine <=> L-Cystathionine + Succinate (R03260, EC 2.5.1.48). Catalysed by cystathionine gamma-synthase: KYT88_04480.
L-Homoserine => O-Phospho-L-homoserine. ATP + L-Homoserine <=> ADP + O-Phospho-L-homoserine (R01771, EC 2.7.1.39). Catalysed by homoserine kinase: thrB (KYT88_06010).
L-Homocysteine => L-Methionine. S-Methyl-L-methionine + L-Homocysteine <=> 2 L-Methionine (R11063, EC 2.1.1.10). Catalysed by homocysteine S-methyltransferase: mmuM (KYT88_14800).
O-Acetyl-L-homoserine => L-Homocysteine. O-Acetyl-L-homoserine + Thiosulfate + Thioredoxin + H+ <=> L-Homocysteine + Sulfite + Thioredoxin disulfide + Acetate (R02026). Catalysed by cystathionine gamma-synthase: KYT88_04480.
O-Acetyl-L-homoserine => L-Cystathionine. O-Acetyl-L-homoserine + L-Cysteine <=> L-Cystathionine + Acetate (R03217, EC 2.5.1.48). Catalysed by cystathionine gamma-synthase: KYT88_04480.
O-Succinyl-L-homoserine => 2-Oxobutanoate. O-Succinyl-L-homoserine + H2O <=> 2-Oxobutanoate + Succinate + Ammonia (R00999, EC 2.5.1.48). Catalysed by cystathionine gamma-synthase: KYT88_04480.
O-Succinyl-L-homoserine => L-Homocysteine. O-Succinyl-L-homoserine + Hydrogen sulfide <=> L-Homocysteine + Succinate (R01288, EC 2.5.1.48). Catalysed by cystathionine gamma-synthase: KYT88_04480.
3-Sulfino-L-alanine => 3-Sulfinylpyruvate. 3-Sulfino-L-alanine + 2-Oxoglutarate <=> 3-Sulfinylpyruvate + L-Glutamate (R02619, EC 2.6.1.1). Catalysed by aspartate aminotransferase: KYT88_14575.
L-Cysteine <=> Mercaptopyruvate. L-Cysteine + 2-Oxoglutarate <=> Mercaptopyruvate + Glutamate (R00896, EC 2.6.1.1). Catalysed by aspartate aminotransferase: KYT88_14575.
L-Cysteate <=> 3-Sulfopyruvate. L-Cysteate + 2-Oxoglutarate <=> 3-Sulfopyruvate + L-Glutamate (R02433, EC 2.6.1.1). Catalysed by aspartate aminotransferase: KYT88_14575.
D-Cysteine => Pyruvate. D-Cysteine + H2O <=> Hydrogen sulfide + Ammonia + Pyruvate (R01874, EC 4.4.1.15). Catalysed by D-cysteine desulfhydrase: KYT88_06735.
O-Phospho-L-serine <=> 3-Phosphonooxypyruvate. O-Phospho-L-serine + 2-Oxoglutarate <=> 3-Phosphonooxypyruvate + L-Glutamate (R04173, EC 2.6.1.52). Catalysed by phosphoserine aminotransferase: serC (KYT88_12770).
3-Phosphonooxypyruvate <=> 3-Phospho-D-glycerate. 3-Phospho-D-glycerate + NAD+ <=> 3-Phosphonooxypyruvate + NADH + H+ (R01513, EC 1.1.1.95). Catalysed by D-3-phosphoglycerate dehydrogenase / 2-oxoglutarate reductase: serA (KYT88_05705).
O-Phospho-L-serine => L-Cysteine. O-Phospho-L-serine + Hydrogen sulfide <=> L-Cysteine + Orthophosphate (R07274, EC 2.5.1.47). Catalysed by cysteine synthase: cysK.

Name of this pathway: Cysteine and methionine metabolism - Clavibacter seminis
KEGG pathway csei00270
Class: Metabolism > Amino acid metabolism

Cysteine and methionine are sulfur-containing amino acids. Cysteine is synthesized from serine through different pathways in different organism groups. In bacteria and plants, cysteine is converted from serine (via acetylserine) by transfer of hydrogen sulfide. In animals, methionine-derived homocysteine is used as sulfur source and its condensation product with serine (cystathionine) is converted to cysteine. Cysteine is metabolized to pyruvate in multiple routes. Methionine is an essential amino acid, which animals cannot synthesize. In bacteria and plants, methionine is synthesized from aspartate. S-Adenosylmethionine (SAM), synthesized from methionine and ATP, is a methyl group donor in many important transfer reactions including DNA methylation for regulation of gene expression. SAM may also be used to regenerate methionine in the methionine salvage pathway.

## Modules complete in this genome
Cysteine biosynthesis, serine => cysteine (M00021)
